One carbon pool by folate - Cercocebus atys (sooty mangabey)
KEGG pathway caty00670
Organism: Cercocebus atys (sooty mangabey) (Eukaryotes > Animals > Mammals > Primates)
Derived from the reference map by orthology, which does not show that the pathway is active here.
Class: Metabolism > Metabolism of cofactors and vitamins

[C1-unit interconversion, eukaryotes (module M00141, complete in this genome)]
(1) Tetrahydrofolate <=> 5,10-Methylenetetrahydrofolate. 5,10-Methylenetetrahydrofolate + Glycine + H2O <=> Tetrahydrofolate + L-Serine (R00945, EC 2.1.2.1). Catalysed by glycine hydroxymethyltransferase: SHMT2 (105587265), SHMT1 (105598218).
(2) 5,10-Methylenetetrahydrofolate <=> 5,10-Methenyltetrahydrofolate. 5,10-Methylenetetrahydrofolate + NADP+ <=> 5,10-Methenyltetrahydrofolate + NADPH (R01220, EC 1.5.1.5). Catalysed by methylenetetrahydrofolate dehydrogenase (NADP+) / methenyltetrahydrofolate cyclohydrolase / formyltetrahydrofolate synthetase: MTHFD1 (105582920). Alternatively: 5,10-Methylenetetrahydrofolate + NAD+ <=> 5,10-Methenyltetrahydrofolate + NADH (R01218, EC 1.5.1.15). Catalysed by methylenetetrahydrofolate dehydrogenase(NAD+) / 5,10-methenyltetrahydrofolate cyclohydrolase: MTHFD2L (105576875), MTHFD2 (105596885).
(3) 5,10-Methenyltetrahydrofolate <=> 10-Formyltetrahydrofolate. 5,10-Methenyltetrahydrofolate + H2O <=> 10-Formyltetrahydrofolate + H+ (R01655, EC 3.5.4.9). Catalysed by methylenetetrahydrofolate dehydrogenase (NADP+) / methenyltetrahydrofolate cyclohydrolase / formyltetrahydrofolate synthetase: MTHFD1; methylenetetrahydrofolate dehydrogenase(NAD+) / 5,10-methenyltetrahydrofolate cyclohydrolase: MTHFD2L, MTHFD2.
(4) 10-Formyltetrahydrofolate <=> Tetrahydrofolate. Tetrahydrofolate + Formate + ATP <=> ADP + Orthophosphate + 10-Formyltetrahydrofolate (R00943, EC 6.3.4.3). Catalysed by methylenetetrahydrofolate dehydrogenase (NADP+) / methenyltetrahydrofolate cyclohydrolase / formyltetrahydrofolate synthetase: MTHFD1; monofunctional C1-tetrahydrofolate synthase, mitochondrial: MTHFD1L (105589024).

[Methionine degradation (module M00035, complete in this genome)]
(1) L-Methionine => S-Adenosyl-L-methionine. Orthophosphate + Diphosphate + S-Adenosyl-L-methionine <=> ATP + L-Methionine + H2O (R00177, EC 2.5.1.6). Catalysed by S-adenosylmethionine synthetase: MAT1A (105572325), MAT2B (105581612), MAT2A (105587646).
(2) S-Adenosyl-L-methionine => S-Adenosyl-L-homocysteine. S-Adenosyl-L-methionine + DNA cytosine <=> S-Adenosyl-L-homocysteine + 5-Methylcytosine in DNA (R04858, EC 2.1.1.37). Catalysed by DNA (cytosine-5)-methyltransferase 1: DNMT1 (105601436); DNA (cytosine-5)-methyltransferase 3: DNMT3A (105578512).
(3) S-Adenosyl-L-homocysteine => L-Homocysteine. S-Adenosyl-L-homocysteine + H2O <=> Adenosine + L-Homocysteine (R00192, EC 3.13.2.1). Catalysed by adenosylhomocysteinase: AHCY (105582426), AHCYL1 (105594353), AHCYL2 (105598564).
(4) L-Serine + L-Homocysteine => L-Cystathionine. L-Serine + L-Homocysteine <=> L-Cystathionine + H2O (R01290, EC 4.2.1.22). Catalysed by cystathionine beta-synthase: CBS (105575589).

[Betaine biosynthesis, choline => betaine (module M00555, complete in this genome)]
(1) Choline => Betaine aldehyde. Choline + Acceptor <=> Betaine aldehyde + Reduced acceptor (R01025, EC 1.1.99.1). Catalysed by choline dehydrogenase: CHDH (105585591).
(2) Betaine aldehyde => Betaine. Betaine aldehyde + NAD+ + H2O <=> Betaine + NADH + 2 H+ (R02565, EC 1.2.1.8). Catalysed by aldehyde dehydrogenase family 7 member A1: ALDH7A1 (105599693). Alternatively: Betaine aldehyde + NADP+ + H2O <=> Betaine + NADPH + 2 H+ (R02566, EC 1.2.1.8). Catalysed by aldehyde dehydrogenase family 7 member A1: ALDH7A1.

[Betaine metabolism, animals, betaine => glycine (module M00974, complete in this genome)]
(1) Betaine => N,N-Dimethylglycine. Betaine + L-Homocysteine <=> N,N-Dimethylglycine + L-Methionine (R02821, EC 2.1.1.5). Catalysed by betaine-homocysteine S-methyltransferase: BHMT (105599167).
(2) N,N-Dimethylglycine => Sarcosine. N,N-Dimethylglycine + Tetrahydrofolate + Electron-transferring flavoprotein <=> Sarcosine + 5,10-Methylenetetrahydrofolate + Reduced electron-transferring flavoprotein (R01565, EC 1.5.8.4). Catalysed by dimethylglycine dehydrogenase: DMGDH (105599277).
(3) Sarcosine => Glycine. Sarcosine + Tetrahydrofolate + Electron-transferring flavoprotein <=> Glycine + 5,10-Methylenetetrahydrofolate + Reduced electron-transferring flavoprotein (R00611, EC 1.5.8.3). Catalysed by sarcosine dehydrogenase: 105578092, SARDH (105580522).

[Further reactions]
  L-Cystathionine => L-Cysteine. L-Cystathionine + H2O <=> L-Cysteine + Ammonia + 2-Oxobutanoate (R01001, EC 4.4.1.1). Catalysed by cystathionine gamma-lyase: CTH (105595872).
  5-Methyltetrahydrofolate <=> Tetrahydrofolate. 5-Methyltetrahydrofolate + L-Homocysteine <=> Tetrahydrofolate + L-Methionine (R00946, EC 2.1.1.13). Catalysed by 5-methyltetrahydrofolate--homocysteine methyltransferase: MTR (105574904).
  Tetrahydrofolate <=> 5,10-Methylenetetrahydrofolate. [Protein]-S8-aminomethyldihydrolipoyllysine + Tetrahydrofolate <=> Dihydrolipoylprotein + 5,10-Methylenetetrahydrofolate + Ammonia (R04125, EC 2.1.2.10). Catalysed by glycine cleavage system T protein (aminomethyltransferase): AMT (105573692).
  5,10-Methylenetetrahydrofolate => 5-Methyltetrahydrofolate. 5-Methyltetrahydrofolate + NADP+ <=> 5,10-Methylenetetrahydrofolate + NADPH + H+ (R01224, EC 1.5.1.53). Catalysed by methylenetetrahydrofolate reductase (NADPH): MTHFR (105580856).
  5,10-Methylenetetrahydrofolate <=> Dihydrofolate. dUMP + 5,10-Methylenetetrahydrofolate <=> Dihydrofolate + dTMP (R02101, EC 2.1.1.45). Catalysed by thymidylate synthase: TYMS (105583943).
  Dihydrofolate <=> Tetrahydrofolate. Tetrahydrofolate + NAD+ <=> Dihydrofolate + NADH + H+ (R00936, EC 1.5.1.3). Catalysed by dihydrofolate reductase: DHFR2 (105583573), DHFR (105599141).
  Dihydrofolate <=> Tetrahydrofolate. Tetrahydrofolate + NADP+ <=> Dihydrofolate + NADPH + H+ (R00939, EC 1.5.1.3). Catalysed by dihydrofolate reductase: DHFR2, DHFR.
  5,10-Methenyltetrahydrofolate => Folinic acid. Folinic acid <=> 5,10-Methenyltetrahydrofolate + H2O (R02300, EC 2.1.2.10). Catalysed by glycine cleavage system T protein (aminomethyltransferase): AMT.
  Folinic acid => 5,10-Methenyltetrahydrofolate. ATP + Folinic acid + H+ <=> ADP + Orthophosphate + 5,10-Methenyltetrahydrofolate (R02301, EC 6.3.3.2). Catalysed by 5-formyltetrahydrofolate cyclo-ligase: MTHFS (105571633).
  5,10-Methenyltetrahydrofolate <=> 5-Formiminotetrahydrofolate. 5-Formiminotetrahydrofolate + H+ <=> 5,10-Methenyltetrahydrofolate + Ammonia (R02302, EC 4.3.1.4). Catalysed by glutamate formiminotransferase / formiminotetrahydrofolate cyclodeaminase: 105575558.
  5-Formiminotetrahydrofolate <=> Tetrahydrofolate. 5-Formiminotetrahydrofolate + L-Glutamate <=> Tetrahydrofolate + N-Formimino-L-glutamate (R02287, EC 2.1.2.5). Catalysed by glutamate formiminotransferase / formiminotetrahydrofolate cyclodeaminase: 105575558.
  5,10-Methenyltetrahydrofolate => Tetrahydrofolate. 5'-Phosphoribosylglycinamide + 5,10-Methenyltetrahydrofolate + H2O <=> 5'-Phosphoribosyl-N-formylglycinamide + Tetrahydrofolate (R04326, EC 2.1.2.2). Catalysed by phosphoribosylamine--glycine ligase / phosphoribosylglycinamide formyltransferase / phosphoribosylformylglycinamidine cyclo-ligase: GART (105575385).
  Folinic acid => Tetrahydrofolate. Folinic acid + L-Glutamate <=> Tetrahydrofolate + N-Formyl-L-glutamate (R03189, EC 2.1.2.5). Catalysed by glutamate formiminotransferase / formiminotetrahydrofolate cyclodeaminase: 105575558.
  10-Formyltetrahydrofolate => Tetrahydrofolate. 10-Formyltetrahydrofolate + NADP+ + H2O <=> Tetrahydrofolate + CO2 + NADPH + H+ (R00941, EC 1.5.1.6). Catalysed by formyltetrahydrofolate dehydrogenase: ALDH1L2 (105573273), ALDH1L1 (105589811).
  10-Formyltetrahydrofolate <=> Tetrahydrofolate. 10-Formyltetrahydrofolate + 5'-Phosphoribosylglycinamide <=> Tetrahydrofolate + 5'-Phosphoribosyl-N-formylglycinamide (R04325, EC 2.1.2.2). Catalysed by phosphoribosylamine--glycine ligase / phosphoribosylglycinamide formyltransferase / phosphoribosylformylglycinamidine cyclo-ligase: GART.
  10-Formyltetrahydrofolate <=> Tetrahydrofolate. 10-Formyltetrahydrofolate + 1-(5'-Phosphoribosyl)-5-amino-4-imidazolecarboxamide <=> Tetrahydrofolate + 1-(5'-Phosphoribosyl)-5-formamido-4-imidazolecarboxamide (R04560, EC 2.1.2.3). Catalysed by phosphoribosylaminoimidazolecarboxamide formyltransferase / IMP cyclohydrolase: ATIC (105580214).
  Glycine + S-Adenosyl-L-methionine => Sarcosine + S-Adenosyl-L-homocysteine. S-Adenosyl-L-methionine + Glycine <=> S-Adenosyl-L-homocysteine + Sarcosine (R00367, EC 2.1.1.20). Catalysed by glycine N-methyltransferase: GNMT (105591544).
  L-Homocysteine => L-Methionine. S-Methyl-L-methionine + L-Homocysteine <=> 2 L-Methionine (R11063, EC 2.1.1.10). Catalysed by homocysteine S-methyltransferase: BHMT2 (105599166).
  Folate => Tetrahydrofolate. Tetrahydrofolate + 2 NAD+ <=> Folate + 2 NADH + 2 H+ (R00937, EC 1.5.1.3). Catalysed by dihydrofolate reductase: DHFR2, DHFR.
  Folate => Tetrahydrofolate. Tetrahydrofolate + 2 NADP+ <=> Folate + 2 NADPH + 2 H+ (R00940, EC 1.5.1.3). Catalysed by dihydrofolate reductase: DHFR2, DHFR.
  Folate <=> Dihydrofolate. Dihydrofolate + NAD+ <=> Folate + NADH + H+ (R02235, EC 1.5.1.3). Catalysed by dihydrofolate reductase: DHFR2, DHFR.
  Folate <=> Dihydrofolate. Dihydrofolate + NADP+ <=> Folate + NADPH + H+ (R02236, EC 1.5.1.3). Catalysed by dihydrofolate reductase: DHFR2, DHFR.

[Other genes on the map]
  GLDC (105584070): glycine dehydrogenase (decarboxylating), mitochondrial [K00281; EC 1.4.4.2]
  DLD (105583131): dihydrolipoyl dehydrogenase, mitochondrial [K00382; EC 1.8.1.4]
  GCSH (105589402): glycine cleavage system H protein, mitochondrial [K02437]
  105592420: glycine cleavage system H protein [K02437]

[Modules complete in this genome]
  Methionine degradation (M00035)
  C1-unit interconversion, eukaryotes (M00141)
  Cysteine biosynthesis, homocysteine + serine => cysteine (M00338)
  Betaine biosynthesis, choline => betaine (M00555)
  Glycine cleavage system (M00621)
  Betaine metabolism, animals, betaine => glycine (M00974)
